Organism: Lysobacter enzymogenes. Proteins placed by automatic annotation (unreviewed entries).

Member: D-alanine--D-alanine ligase (EC 6.3.2.4). Genes: ddlA (GLE_4129, A0A0S2DME7)
  2 D-alanine + ATP = D-alanyl-D-alanine + ADP + phosphate + H(+) [RHEA:11224]
Member: UDP-N-acetylmuramate dehydrogenase (EC 1.3.1.98). Genes: murB (GLE_1757, A0A0S2DFI7)
  UDP-N-acetyl-alpha-D-muramate + NADP(+) = UDP-N-acetyl-3-O-(1-carboxyvinyl)-alpha-D-glucosamine + NADPH + H(+) [RHEA:12248]
Member: UDP-N-acetylmuramoyl-L-alanine--D-glutamate ligase (EC 6.3.2.9); UDP-N-acetylmuramoyl-L-alanine--L-glutamate ligase (EC 6.3.2.53). Genes: murD (GLE_3730, A0A0S2DKP1)
  UDP-N-acetyl-alpha-D-muramoyl-L-alanine + D-glutamate + ATP = UDP-N-acetyl-alpha-D-muramoyl-L-alanyl-D-glutamate + ADP + phosphate + H(+) [RHEA:16429]
  UDP-N-acetyl-alpha-D-muramoyl-L-alanine + L-glutamate + ATP = UDP-N-acetyl-alpha-D-muramoyl-L-alanyl-L-glutamate + ADP + phosphate + H(+) [RHEA:58816]
Member: UDP-N-acetylglucosamine 1-carboxyvinyltransferase (EC 2.5.1.7). Genes: murA (GLE_1199, A0A0S2DE25)
  phosphoenolpyruvate + UDP-N-acetyl-alpha-D-glucosamine = UDP-N-acetyl-3-O-(1-carboxyvinyl)-alpha-D-glucosamine + phosphate [RHEA:18681]
Member: UDP-N-acetylmuramate--L-alanine ligase (EC 6.3.2.8). Genes: murC (GLE_4130, A0A0S2DLS9)
  UDP-N-acetyl-alpha-D-muramate + L-alanine + ATP = UDP-N-acetyl-alpha-D-muramoyl-L-alanine + ADP + phosphate + H(+) [RHEA:23372]
Member: UDP-N-acetylmuramoyl-L-alanyl-D-glutamate--2,6-diaminopimelate ligase (EC 6.3.2.13). Genes: murE (GLE_4135, A0A0S2DLK9)
  UDP-N-acetyl-alpha-D-muramoyl-L-alanyl-D-glutamate + meso-2,6-diaminopimelate + ATP = UDP-N-acetyl-alpha-D-muramoyl-L-alanyl-gamma-D-glutamyl-meso-2,6-diaminopimelate + ADP + phosphate + H(+) [RHEA:23676]
Member: peptidoglycan glycosyltransferase (EC 2.4.99.28). Genes: mrcA (GLE_0931, A0A0S2DCN1), mtgA (GLE_1109, A0A0S2DDB0), pbpC (GLE_2114, A0A0S2DGI6), pbpC (GLE_2737, A0A0S2DHQ6), mrcB (GLE_3972, A0A0S2DLC6), ftsW (GLE_4132, A0A0S2DLX2), mrdB (GLE_4509, A0A0S2DML1)
  [GlcNAc-(1->4)-Mur2Ac(oyl-L-Ala-gamma-D-Glu-L-Lys-D-Ala-D-Ala)](n)-di-trans,octa-cis-undecaprenyl diphosphate + beta-D-GlcNAc-(1->4)-Mur2Ac(oyl-L-Ala-gamma-D-Glu-L-Lys-D-Ala-D-Ala)-di-trans,octa-cis-undecaprenyl diphosphate = [GlcNAc-(1->4)-Mur2Ac(oyl-L-Ala-gamma-D-Glu-L-Lys-D-Ala-D-Ala)](n+1)-di-trans,octa-cis-undecaprenyl diphosphate + di-trans,octa-cis-undecaprenyl diphosphate + H(+) [RHEA:23708]
Member: UDP-N-acetylmuramoyl-tripeptide--D-alanyl-D-alanine ligase (EC 6.3.2.10). Genes: murF (GLE_4134, A0A0S2DLV1)
  D-alanyl-D-alanine + UDP-N-acetyl-alpha-D-muramoyl-L-alanyl-gamma-D-glutamyl-meso-2,6-diaminopimelate + ATP = UDP-N-acetyl-alpha-D-muramoyl-L-alanyl-gamma-D-glutamyl-meso-2,6-diaminopimeloyl-D-alanyl-D-alanine + ADP + phosphate + H(+) [RHEA:28374]
Member: phospho-N-acetylmuramoyl-pentapeptide-transferase (EC 2.7.8.13). Genes: mraY (GLE_4133, A0A0S2DLS6)
  UDP-N-acetyl-alpha-D-muramoyl-L-alanyl-gamma-D-glutamyl-meso-2,6-diaminopimeloyl-D-alanyl-D-alanine + di-trans,octa-cis-undecaprenyl phosphate = di-trans,octa-cis-undecaprenyl diphospho-N-acetyl-alpha-D-muramoyl-L-alanyl-D-glutamyl-meso-2,6-diaminopimeloyl-D-alanyl-D-alanine + UMP [RHEA:28386]
Member: undecaprenyldiphospho-muramoylpentapeptide beta-N-acetylglucosaminyltransferase (EC 2.4.1.227). Genes: murG (GLE_4131, A0A0S2DM27)
  di-trans,octa-cis-undecaprenyl diphospho-N-acetyl-alpha-D-muramoyl-L-alanyl-D-glutamyl-meso-2,6-diaminopimeloyl-D-alanyl-D-alanine + UDP-N-acetyl-alpha-D-glucosamine = di-trans,octa-cis-undecaprenyl diphospho-[N-acetyl-alpha-D-glucosaminyl-(1->4)]-N-acetyl-alpha-D-muramoyl-L-alanyl-D-glutamyl-meso-2,6-diaminopimeloyl-D-alanyl-D-alanine + UDP + H(+) [RHEA:31227]
Member: UDP-N-acetyl-alpha-D-muramoyl-L-alanyl-L-glutamate epimerase (EC 5.1.1.23). Genes: murL (GLE_3731, A0A0S2DKN8)
  UDP-N-acetyl-alpha-D-muramoyl-L-alanyl-L-glutamate + ATP + H2O = UDP-N-acetyl-alpha-D-muramoyl-L-alanyl-D-glutamate + AMP + diphosphate + H(+) [RHEA:58812]
Other members. Genes: GLE_1723 (A0A0S2DEK6), mviN (GLE_3289, A0A0S2DJ16), ftsI (GLE_4136, A0A0S2DLG7), mrdA (GLE_4510, A0A0S2DM96), dacC (GLE_4481, A0A0S2DMH5)

Pathway: peptidoglycan biosynthesis (cell wall biogenesis) in Lysobacter enzymogenes.
